# Nucleotide metabolism > pyrimidines > catabolism > dihydopyrimidine aminohydrolase (PYD2)

Organism: Petunia axillaris
Source: MapMan bin assignment (PLAZA 5.0)

Genes assigned to this bin (1):
- Peaxi162Scf00004g04314

Identifier: 6.2.4.4
Parent bin: Nucleotide metabolism > pyrimidines > catabolism
